Folate metabolism in Klebsiella oxytoca CAV1374
Subsystem of AGORA2 Klebsiella oxytoca CAV1374, a genome-scale metabolic model of Klebsiella oxytoca CAV1374, version 2.01. It holds 21 reactions and 17 genes.
Reactions are grouped by the subsystem they have in other AGORA2 strains.

1. 4-amino-4-deoxychorismate synthase, EC 2.6.1.85
   chorismate + L-glutamine → 4-amino-4-deoxychorismate + L-glutamate  (cytoplasm)
   Genes: Klebsiella_oxytoca_CAV1374__.RAST.CDS.814 or Klebsiella_oxytoca_CAV1374__.RAST.CDS.3920 or Klebsiella_oxytoca_CAV1374__.RAST.CDS.2669

2. 4-aminobenzoate synthase, EC 4.1.3.38
   4-amino-4-deoxychorismate → 4-Aminobenzoate + H+ + Pyruvate  (cytoplasm)
   Genes: Klebsiella_oxytoca_CAV1374__.RAST.CDS.4124

3. dihydropteroate synthase, EC 2.5.1.15
   2-Amino-4-hydroxy-6-hydroxymethyl-7,8-dihydropteridine + 4-Aminobenzoate → Dihydropteroate + H2O  (cytoplasm)
   Genes: Klebsiella_oxytoca_CAV1374__.RAST.CDS.985

4. dihydrofolate synthase, EC 6.3.2.12
   ATP + Dihydropteroate + L-glutamate → ADP + 7,8-Dihydrofolate + H+ + phosphate  (cytoplasm)
   Genes: Klebsiella_oxytoca_CAV1374__.RAST.CDS.2110 and Klebsiella_oxytoca_CAV1374__.RAST.CDS.2110

5. dihydrofolate reductase, EC 1.5.1.3
   7,8-Dihydrofolate + NADP+ ⇌ Folate + NADPH  (cytoplasm)
   Genes: Klebsiella_oxytoca_CAV1374__.RAST.CDS.3057 or Klebsiella_oxytoca_CAV1374__.RAST.CDS.3390 or Klebsiella_oxytoca_CAV1374__.RAST.CDS.5586

6. Dihydrofolate Reductase, EC 1.5.1.3
   7,8-Dihydrofolate + H+ + NADPH ⇌ NADP+ + 5,6,7,8-Tetrahydrofolate  (cytoplasm)
   Genes: Klebsiella_oxytoca_CAV1374__.RAST.CDS.3057 or Klebsiella_oxytoca_CAV1374__.RAST.CDS.3390 or Klebsiella_oxytoca_CAV1374__.RAST.CDS.5586

7. TetrahydrofolateL-glutamate gamma-ligase (ADP-forming), EC 6.3.2.17
   ATP + L-glutamate + 5,6,7,8-Tetrahydrofolate → ADP + H+ + phosphate + Tetrahydrofolyl-[Glu](2)  (cytoplasm)
   Genes: Klebsiella_oxytoca_CAV1374__.RAST.CDS.2110 and Klebsiella_oxytoca_CAV1374__.RAST.CDS.2110

8. dihydropteroate synthase, EC 2.5.1.15
   2-Amino-4-hydroxy-6-hydroxymethyl-7,8-dihydropteridine diphosphate + 4-Aminobenzoate → Dihydropteroate + Diphosphate  (cytoplasm)
   Genes: Klebsiella_oxytoca_CAV1374__.RAST.CDS.985

9. Folylpolyglutamate Synthetase (10Fthf), EC 6.3.2.17
   10-Formyltetrahydrofolate + ATP + 4 L-glutamate → 10-formyltetrahydrofolate-[Glu](5) + ADP + 3 H2O + H+ + phosphate  (cytoplasm)
   Genes: Klebsiella_oxytoca_CAV1374__.RAST.CDS.2110 and Klebsiella_oxytoca_CAV1374__.RAST.CDS.2110

10. alkaline phosphatase (Dihydroneopterin), EC 3.1.3.1
   7,8-dihydroneopterin 3-triphosphate(4-) + 3 H2O → Dihydroneopterin + 2 H+ + 3 phosphate  (cytoplasm)
   Genes: Klebsiella_oxytoca_CAV1374__.RAST.CDS.5193

11. dihydroneopterin aldolase, EC 4.1.2.25
   Dihydroneopterin → 2-Amino-4-hydroxy-6-hydroxymethyl-7,8-dihydropteridine + glycolaldehyde  (cytoplasm)
   Genes: Klebsiella_oxytoca_CAV1374__.RAST.CDS.1112

12. 2-amino-4-hydroxy-6-hydroxymethyldihydropteridine diphosphokinase, EC 2.7.6.3
   2-Amino-4-hydroxy-6-hydroxymethyl-7,8-dihydropteridine + ATP → 2-Amino-4-hydroxy-6-hydroxymethyl-7,8-dihydropteridine diphosphate + AMP + H+  (cytoplasm)
   Genes: Klebsiella_oxytoca_CAV1374__.RAST.CDS.5470

13. 5-Formethyltetrahydrofolate Cyclo-Ligase, EC 6.3.3.2
   5-formyltetrahydrofolate(2-) + ATP → ADP + 5,10-Methenyltetrahydrofolate + phosphate  (cytoplasm)
   Genes: Klebsiella_oxytoca_CAV1374__.RAST.CDS.1304

14. Methenyltetrahydrofolate Cyclohydrolase, EC 3.5.4.9
   H2O + 5,10-Methenyltetrahydrofolate ⇌ 10-Formyltetrahydrofolate + H+  (cytoplasm)
   Genes: Klebsiella_oxytoca_CAV1374__.RAST.CDS.5007 and Klebsiella_oxytoca_CAV1374__.RAST.CDS.5007

15. formyltetrahydrofolate deformylase, EC 3.5.1.10
   10-Formyltetrahydrofolate + H2O → Formate + H+ + 5,6,7,8-Tetrahydrofolate  (cytoplasm)
   Genes: Klebsiella_oxytoca_CAV1374__.RAST.CDS.2798

16. Methylenetetrahydrofolate Dehydrogenase (NADP), EC 1.5.1.5
   5,10-Methylenetetrahydrofolate + NADP+ ⇌ 5,10-Methenyltetrahydrofolate + NADPH  (cytoplasm)
   Genes: Klebsiella_oxytoca_CAV1374__.RAST.CDS.5007 and Klebsiella_oxytoca_CAV1374__.RAST.CDS.5007

17. methylenetetrahydrofolate reductase NADPH2, EC 1.5.1.20
   5-Methyltetrahydrofolate + NADP+ ⇌ 2 H+ + 5,10-Methylenetetrahydrofolate + NADPH  (cytoplasm)
   Genes: Klebsiella_oxytoca_CAV1374__.RAST.CDS.225

18. GTP 7, 8-8, 9-Dihydrolase, EC 3.5.4.16
   GTP + H2O → Formamidopyrimidine nucleoside triphosphate  (cytoplasm)
   Genes: Klebsiella_oxytoca_CAV1374__.RAST.CDS.2254

19. Formamidopyrimidine Nucleoside Triphosphate 7, 8-8, 9-Dihydrolase, EC 3.5.4.16
   Formamidopyrimidine nucleoside triphosphate + H2O → 2,5-Diaminopyrimidine nucleoside triphosphate + Formate + H+  (cytoplasm)
   Genes: Klebsiella_oxytoca_CAV1374__.RAST.CDS.2254

20. GTP 7, 8-8, 9-Dihydrolase, EC 3.5.4.16
   2,5-Diaminopyrimidine nucleoside triphosphate → 2,5-Diamino-6-(5-triphosphoryl-3,4-trihydroxy-2-oxopentyl)- amino-4-oxopyrimidine  (cytoplasm)
   Genes: Klebsiella_oxytoca_CAV1374__.RAST.CDS.2254

21. 2-Amino-4-Hydroxy-6- (Erythro-1, 2, 3-Trihydroxypropyl) Dihydropteridine Triphosphate 7, 8-8, 9-Dihydrolase, EC 3.5.4.16
   7,8-dihydroneopterin 3-triphosphate(4-) + H2O → 2,5-Diamino-6-(5-triphosphoryl-3,4-trihydroxy-2-oxopentyl)- amino-4-oxopyrimidine  (cytoplasm)
   Genes: Klebsiella_oxytoca_CAV1374__.RAST.CDS.2254